Organism: Shewanella canadensis. Proteins placed by automatic annotation (unreviewed entries).

Other members. Genes: lspA (EKG38_09135, A0A431WV01)

Pathway: lipoprotein biosynthesis (signal peptide cleavage) (protein modification) in Shewanella canadensis.
